# Multi-process regulation > Rop-GTPase regulatory system > RopGEF guanine nucleotide exchange factor activities

Organism: Oryza sativa Kitaake
Source: MapMan bin assignment (PLAZA 5.0)

Multi-process regulation > Rop-GTPase regulatory system > RopGEF guanine nucleotide exchange factor activities > exchange factor (PRONE) (11):
- OsKitaake01g276900
- OsKitaake01g333100
- OsKitaake01g399900
- OsKitaake02g120400
- OsKitaake02g300900
- OsKitaake04g223000
- OsKitaake05g183500
- OsKitaake05g260800
- OsKitaake07g141200
- OsKitaake09g184500
- OsKitaake10g183800

Multi-process regulation > Rop-GTPase regulatory system > RopGEF guanine nucleotide exchange factor activities > exchange factor (DHR2) (1):
OsKitaake03g164200

Multi-process regulation > Rop-GTPase regulatory system > RopGEF guanine nucleotide exchange factor activities > exchange factor (SWAP70) (2):
- OsKitaake03g281100
- OsKitaake07g027300

Identifier: 27.4.3
Parent bin: Multi-process regulation > Rop-GTPase regulatory system
Child terms with annotated genes: Multi-process regulation > Rop-GTPase regulatory system > RopGEF guanine nucleotide exchange factor activities > exchange factor (PRONE) (11); Multi-process regulation > Rop-GTPase regulatory system > RopGEF guanine nucleotide exchange factor activities > exchange factor (DHR2) (1); Multi-process regulation > Rop-GTPase regulatory system > RopGEF guanine nucleotide exchange factor activities > exchange factor (SWAP70) (2)
